MapMan bin: DNA damage response > nucleotide excision repair (NER) > transcription-coupled nucleotide excision repair (TC-NER) > deubiquitinase (UBP12-13)
Species: Petunia axillaris
Database: MapMan bin assignment (PLAZA 5.0)
Identifier: 14.6.2.3
Parent bin: DNA damage response > nucleotide excision repair (NER) > transcription-coupled nucleotide excision repair (TC-NER)

Genes assigned to this bin (4):
Peaxi162Scf00203g00110, Peaxi162Scf00519g00212, Peaxi162Scf00120g00088, Peaxi162Scf00259g00009
